Pathway: Non-homologous end-joining - Chryseolinea soli
KEGG pathway chk03450
Organism: Chryseolinea soli (Prokaryotes > Bacteria > Bacteroidota > Chryseolinea)
Derived from the reference map by orthology, which does not show that the pathway is active here.
Class: Genetic Information Processing > Replication and repair

Nonhomologous end joining (NHEJ) eliminates DNA double-strand breaks (DSBs) by direct ligation. NHEJ involves binding of the KU heterodimer to double-stranded DNA ends, recruitment of DNA-PKcs (MRX complex in yeast), processing of ends, and recruitment of the DNA ligase IV (LIG4)-XRCC4 complex, which brings about ligation. A recent study shows that bacteria accomplish NHEJ using just two proteins (Ku and DNA ligase), whereas eukaryotes require many factors. NHEJ repairs DSBs at all stages of the cell cycle, bringing about the ligation of two DNA DSBs without the need for sequence homology, and so is error-prone.

Genes:
- D4L85_22820: Ku protein [K10979]
- D4L85_04310: Ku protein [K10979]
- D4L85_17975: hypothetical protein [K01971; EC 6.5.1.1]
- D4L85_22780: hypothetical protein [K01971; EC 6.5.1.1]
- ligD (D4L85_04315): DNA ligase D [K01971; EC 6.5.1.1]
- D4L85_03260: hypothetical protein [K01971; EC 6.5.1.1]
